Organism: Gallus gallus

Receptors in cell-cell communication lists:
- LAG3: listed by ConnectomeDB2025; inferred from the human pair; PMID 30580966

Ligand: FGL1A